Hexose metabolism in Massiliimicrobium timonense

Class: Carbohydrate metabolism. Proteins placed by automatic annotation (unreviewed entries).

Member: aldose 1-epimerase (EC 5.1.3.3). Genes: B5E75_04685 (A0A1Y4SYW3)
  alpha-D-glucose = beta-D-glucose [RHEA:10264]
